Organism: Echinochloa crus-galli

Inferred computationally, by protein orthology, from the curated rice pathway; names of forms and residue numbers follow that pathway's proteins.

Steps, following the curated links (steps without a link are placed after those that make their inputs):

Step 1. L-Glu converts to NAcGlu
Inputs: L-Glu + Ac-CoA
Outputs: NAcGlu + CoA-SH
Takes place in: plastid stroma
Catalyst: Homologues of Aminoacid-N-acetyltransferase, L-glutamate N-acetyltransferase activity, acting on acetyl-CoA as donor (EC 2.3.1.1)
Where:
  L-Glu = L-glutamate(1-)
  Ac-CoA = acetyl-CoA(4-)
  NAcGlu = N-acetyl-L-glutamic acid
  CoA-SH = coenzyme A(4-)
  Homologues of Aminoacid-N-acetyltransferase = any of scaffold5.473, scaffold45.201, scaffold7.16
Followed by: step 2

Step 2. Conversion of NAcGlu to N-acetylglutamyl phosphate
Inputs: NAcGlu + ATP
Outputs: N-acetylglutamyl-phosphate + ADP
Takes place in: plastid stroma
Catalyst: Homologues of acetylglutamate kinase, acetylglutamate kinase activity (EC 2.7.2.8)
Where:
  N-acetylglutamyl-phosphate = N-acetyl-L-gamma-glutamyl phosphate
  Homologues of acetylglutamate kinase = any of scaffold94.24, scaffold49.473
Followed by: step 3

Step 3. Conversion of N-acetylglutamyl phosphate to N-acetyl-L-glutamate-5-semialdehyde
Inputs: N-acetylglutamyl-phosphate + NADPH
Outputs: N-acetyl-L-glutamate 5-semialdehyde + NADP+ + Pi
Takes place in: plastid stroma
Catalyst: Homologues of N-acetyl-gamma-glutamyl-phosphate reductase, N-acetyl-gamma-glutamyl-phosphate reductase (NADP+) activity (EC 1.2.1.38)
Where:
  N-acetyl-L-glutamate 5-semialdehyde = 2-acetamido-5-oxopentanoic acid
  Homologues of N-acetyl-gamma-glutamyl-phosphate reductase = any of scaffold55.298, scaffold286.56, scaffold61.285, scaffold55.135
Followed by: step 4

Step 4. Conversion of L-Glu to N-acetyl-L-ornithine
Inputs: L-Glu + N-acetyl-L-glutamate 5-semialdehyde
Outputs: N-acetyl-L-ornithine + 2OG
Takes place in: plastid stroma
Catalyst: Homologues of acetylornithine transaminase, aspartate-semialdehyde dehydrogenase (NADP+) activity (EC 1.2.1.11)
Where:
  N-acetyl-L-ornithine = N(2)-acetyl-L-ornithine
  2OG = 2-oxoglutarate(2-)
  Homologues of acetylornithine transaminase = any of scaffold40.445, scaffold1021.2, scaffold13.200, scaffold242.136
Followed by: step 5
Leads on, in another pathway, to: Synthesis of L-Ornithine catalyzed by deacetylase

Step 5. Synthesis of L-Ornithine catalyzed by acetyltransferase
Inputs: N-acetyl-L-ornithine + L-Glu
Outputs: L-Orn + NAcGlu
Takes place in: plastid stroma
Catalyst: Homologues of Glutamate-N-acetyltransferase, L-glutamate N-acetyltransferase activity, acting on acetyl-L-ornithine as donor (EC 2.3.1.35)
Where:
  L-Orn = L-ornithinium(1+)
  Homologues of Glutamate-N-acetyltransferase = any of scaffold140.130, scaffold22.122
Followed by: step 6
Leads on, in another pathway, to: ornithine carbamoyltransferase; Conversion of L-Ornithine to L-citrulline; ornithine carbamoyltransferase (L-ornithine to L-citrulline)

Step 6. Ornithine carbamoyltransferase
Inputs: L-Orn + CAP
Outputs: L-Cit + Pi
Takes place in: plastid stroma
Where:
  CAP = carbamoyl phosphate
  L-Cit = L-citrulline zwitterion

Step 7. Conversion of L-citrulline to L-argininosuccinate
Inputs: L-Asp + L-Cit + ATP
Outputs: N-(L-Arginino)succinate + PPi + adenosine 5'-monophosphate
Takes place in: plastid stroma
Catalyst: Homologues of argininosuccinate synthase, argininosuccinate synthase activity (EC 6.3.4.5)
Where:
  L-Asp = L-aspartate(1-)
  N-(L-Arginino)succinate = (N(omega)-L-arginino)succinate(1-)
  Homologues of argininosuccinate synthase = any of scaffold106.213, scaffold70.510, scaffold106.215, scaffold83.458
Follows, from another pathway: Conversion of L-Ornithine to L-citrulline

Members (19): scaffold1021.2, scaffold106.213, scaffold106.215, scaffold13.200, scaffold140.130, scaffold22.122, scaffold242.136, scaffold286.56, scaffold40.445, scaffold45.201, scaffold49.473, scaffold5.473, scaffold55.135, scaffold55.298, scaffold61.285, scaffold7.16, scaffold70.510, scaffold83.458, scaffold94.24

Pathway: Arginine biosynthesis II (acetyl cycle)
Plant Reactome R-ECG-1119622; GO: obsolete L-arginine biosynthetic process via ornithine (GO:0042450)

Parent pathway: Amino acid biosynthesis